Organism: Petunia axillaris
Source: MapMan bin assignment (PLAZA 5.0)

Oleoyl-ACP thioesterase (2):
Peaxi162Scf00238g00413, Peaxi162Scf00517g00629

Palmitoyl-ACP thioesterase (3):
Peaxi162Scf00199g00111, Peaxi162Scf00199g00018, Peaxi162Scf00546g00419

MapMan bin: Lipid metabolism > fatty acid biosynthesis > plastidial fatty acid synthase (ptFAS) system > termination of fatty acid chains
Identifier: 5.1.4.7
Parent bin: Lipid metabolism > fatty acid biosynthesis > plastidial fatty acid synthase (ptFAS) system
Child terms with annotated genes: Lipid metabolism > fatty acid biosynthesis > plastidial fatty acid synthase (ptFAS) system > termination of fatty acid chains > oleoyl-ACP thioesterase (FATA) (2); Lipid metabolism > fatty acid biosynthesis > plastidial fatty acid synthase (ptFAS) system > termination of fatty acid chains > palmitoyl-ACP thioesterase (FATB) (3)
